RNA processing > organelle machinery > RNA modification > C-to-U RNA editing > PPR-type RNA editing factor activities > RNA editing factor (POCO)
Acer truncatum, MapMan bin assignment (PLAZA 5.0)

Identifier: 16.11.3.3.4.20
Parent bin: RNA processing > organelle machinery > RNA modification > C-to-U RNA editing > PPR-type RNA editing factor activities

Genes assigned to this bin (3):
- Atru.chr1.1414
- Atru.chr1.1431
- Atru.chr1.1427
